L-proline biosynthesis in Pseudonocardia ammonioxydans

Class: Amino-acid biosynthesis. Proteins placed by automatic annotation (unreviewed entries).

Sub-pathway: L-glutamate 5-semialdehyde from L-glutamate
Step 1 of 2: glutamate 5-kinase (EC 2.7.2.11). Genes: proB (SAMN05216207_102925, A0A1I5E539)
  L-glutamate + ATP = L-glutamyl 5-phosphate + ADP [RHEA:14877]

Sub-pathway: L-proline from L-glutamate 5-semialdehyde
Step 1 of 1: pyrroline-5-carboxylate reductase (EC 1.5.1.2). Genes: proC (SAMN05216207_1001171, A0A1I4S0F5)
  L-proline + NAD(+) = (S)-1-pyrroline-5-carboxylate + NADH + 2 H(+) [RHEA:14105]
  L-proline + NADP(+) = (S)-1-pyrroline-5-carboxylate + NADPH + 2 H(+) [RHEA:14109]

Not placed at a step:
Other members. Genes: SAMN05216207_1001179 (A0A1I4S1M2)
